One subsystem of EMBL GEMs Maribius pelagius DSM 26893, a genome-scale metabolic model of Maribius pelagius DSM 26893: 12 reactions and 14 genes.
The model file names no subsystems; reactions are grouped by the subsystem or pathway that their identifiers have in BiGG, VMH, KEGG or MetaCyc, so a group may be only a fragment of its pathway.

1. Aspartate kinase, EC 2.7.2.4
   L-Aspartate + ATP <=> 4-Phospho-L-aspartate + ADP  (cytosol)
   Genes: WP_091845396.1

2. Aspartate-semialdehyde dehydrogenase, EC 1.2.1.11
   L-Aspartate 4-semialdehyde + NADP+ + Phosphate <=> 4-Phospho-L-aspartate + H+ + NADPH  (cytosol)
   Genes: WP_091845117.1

3. L-allo-threonine dehydrogenase, EC 1.1.1.381
   L-Allo-threonine + NADP+ <=> L-2-Amino-3-oxobutanoate + H+ + NADPH  (cytosol)
   Genes: WP_091845932.1

4. Homoserine dehydrogenase (NADPH), EC 1.1.1.3
   L-Homoserine + NADP+ <=> L-Aspartate 4-semialdehyde + H+ + NADPH  (cytosol)
   Genes: WP_091846687.1

5. Dihydrodipicolinate synthase
   L-Aspartate 4-semialdehyde + Pyruvate => 2,3-Dihydrodipicolinate + H+ + 2 H2O  (cytosol)
   Genes: WP_091844893.1 or WP_091846312.1

6. Dihydrodipicolinate reductase (NADPH), EC 1.3.1.26
   2,3-Dihydrodipicolinate + H+ + NADPH => NADP+ + 2,3,4,5-Tetrahydrodipicolinate  (cytosol)
   Genes: WP_091844578.1

7. Tetrahydrodipicolinate succinylase, EC 2.3.1.117
   H2O + Succinyl-CoA + 2,3,4,5-Tetrahydrodipicolinate => CoA + N-Succinyl-2-L-amino-6-oxoheptanedioate  (cytosol)
   Genes: WP_073127196.1

8. Succinyldiaminopimelate transaminase, EC 2.6.1.17
   2-Oxoglutarate + N-Succinyl-LL-2,6-diaminoheptanedioate <=> L-Glutamate + N-Succinyl-2-L-amino-6-oxoheptanedioate  (cytosol)
   Genes: WP_091843360.1 or WP_091845169.1

9. Succinyl-diaminopimelate desuccinylase, EC 3.5.1.18
   H2O + N-Succinyl-LL-2,6-diaminoheptanedioate => LL-2,6-Diaminoheptanedioate + Succinate  (cytosol)
   Genes: WP_091845106.1

10. Diaminopimelate epimerase, EC 5.1.1.7
   LL-2,6-Diaminoheptanedioate <=> Meso-2,6-Diaminoheptanedioate  (cytosol)
   Genes: WP_091845097.1

11. Diaminopimelate decarboxylase, EC 4.1.1.20
   Meso-2,6-Diaminoheptanedioate + H+ => CO2 + L-Lysine  (cytosol)
   Genes: WP_091845953.1

12. Threonine synthase, EC 4.2.3.1
   H2O + O-Phospho-L-homoserine => Phosphate + L-Threonine  (cytosol)
   Genes: WP_091844722.1

Genes: WP_091845117.1, WP_091845396.1, WP_091845932.1, WP_091845953.1, WP_091845097.1, WP_091844578.1, WP_091844893.1, WP_091846312.1, WP_091846687.1, WP_091845106.1, WP_091843360.1, WP_091845169.1, WP_073127196.1, WP_091844722.1

Subsystem: Threonine and Lysine Metabolism